L-lysine biosynthesis via DAP pathway in Methanococcoides vulcani

Class: Amino-acid biosynthesis. Proteins placed by automatic annotation (unreviewed entries).

Sub-pathway: (S)-tetrahydrodipicolinate from L-aspartate
Step 1 of 4: aspartate kinase (EC 2.7.2.4). Genes: SAMN04488587_0857 (A0A1H9Z4Q4)
  L-aspartate + ATP = 4-phospho-L-aspartate + ADP [RHEA:23776]
Step 2 of 4: aspartate-semialdehyde dehydrogenase (EC 1.2.1.11). Genes: asd (SAMN04488587_0792, A0A1H9Z0V7)
  L-aspartate 4-semialdehyde + phosphate + NADP(+) = 4-phospho-L-aspartate + NADPH + H(+) [RHEA:24284]
Step 3 of 4: 4-hydroxy-tetrahydrodipicolinate synthase (EC 4.3.3.7). Genes: dapA (SAMN04488587_2193, A0A1I0BHV8)
  L-aspartate 4-semialdehyde + pyruvate = (2S,4S)-4-hydroxy-2,3,4,5-tetrahydrodipicolinate + H2O + H(+) [RHEA:34171]
Step 4 of 4: 4-hydroxy-tetrahydrodipicolinate reductase (EC 1.17.1.8). Genes: dapB (SAMN04488587_2192, A0A1I0BI87)
  (S)-2,3,4,5-tetrahydrodipicolinate + NADP(+) + H2O = (2S,4S)-4-hydroxy-2,3,4,5-tetrahydrodipicolinate + NADPH + H(+) [RHEA:35331]
  (S)-2,3,4,5-tetrahydrodipicolinate + NAD(+) + H2O = (2S,4S)-4-hydroxy-2,3,4,5-tetrahydrodipicolinate + NADH + H(+) [RHEA:35323]

Sub-pathway: L-lysine from DL-2,6-diaminopimelate
Step 1 of 1: diaminopimelate decarboxylase (EC 4.1.1.20). Genes: lysA (SAMN04488587_1380, A0A1H9ZZ88)
  meso-2,6-diaminopimelate + H(+) = L-lysine + CO2 [RHEA:15101]
